Organism: Mus musculus (translated from human by orthology)
Evidence: text mining, prediction, high-throughput screens or automatic expansion of pathway diagrams; not curated as such by hand

Text-mined or predicted regulation:
1. Map4k4 acts on [this gene product] [Sparser; PMID 26437443]
2. Ptk2 (Focal adhesion kinase 1) acts on [this gene product] [Sparser; PMID 30773340]
3. Transcription factors without a cited paper, each regulates transcription of [this gene product]: Cebpa [HOCOMOCO, PAZAR, DoRothEA confidence C]; Ctcf, Ets1, Stat1 [ARACNe-GTEx, PAZAR, DoRothEA confidence D]; E2f4, Esr1, Hnf4a, Spi1, Tal1, Tfap2c, Tp53, Vdr [PAZAR, DoRothEA confidence D]; Pax5 [ENCODE-proximal]
4. Phosphorylation at Tyr26 by Ptk2 [Sparser; PMID 30773340]
5. Phosphorylation at Thr35 by Map4k4 [Sparser; PMID 26437443]

Target: Mob1a
Identifier: Q921Y0
Protein name: MOB kinase activator 1A